7,8-dihydroneopterin triphosphate biosynthesis in Metarhizium brunneum

Class: Cofactor biosynthesis. Proteins placed by automatic annotation (unreviewed entries).

Sub-pathway: 7,8-dihydroneopterin triphosphate from GTP
Step 1 of 1: GTP cyclohydrolase I (EC 3.5.4.16). Genes: gch-1_0 (G6M90_00g053630, A0A7D5Z641)
  GTP + H2O = 7,8-dihydroneopterin 3'-triphosphate + formate + H(+) [RHEA:17473]

Not placed at a step:
Other members. Genes: gch-1_1 (G6M90_00g055420, A0A7D5Z5V1)
